EMBL GEMs Pediococcus damnosus TMW 2 1535: Exchange and demand reactions
Organism: Pediococcus damnosus TMW 2 1535
146 reactions.

Boundary reactions, extracellular space, both ways: D-Glucose; H2O; 2',3'-Cyclic AMP; 2',3'-Cyclic CMP; 2',3'-Cyclic GMP; 2',3'-Cyclic UMP; H+; 2 Hydroxymethyl phenol; 2-Phosphoglycolate; L-Leucine; 4-Aminobenzoate; L-Alanine; Chloride; L-alanine-D-glutamate-meso-2,6-diaminoheptanedioate-D-alanine; Dextrin; L Arabinitol; 4-Aminobutanoate; Acetaldehyde; Choline; N-Acetylmuramate; Phosphate; Riboflavin; Adenosine; Ammonium; Adenine; Aminoimidazole-riboside; 2-Oxoglutarate; D-Alanyl-D-alanine; L-Asparagine; D-Alanine; L-Glutamine; Glycine; L-Serine; L-Threonine; L-Arginine; Allantoin; Cys-Gly; Maltose; Amylose (n=300 repeat units, alpha-1,4-glc); N-Acetyl-D-glucosamine(anhydrous)N-Acetylmuramic acid; D Arabinose; Fe3+; Arbutin; L-Lysine; Ornithine; L-Aspartate; L-Phenylalanine; Potassium; L-Proline; Beta-Alanine; Cellobiose; Methanol; Alpha Methyl D glucoside; Beta Methylglucoside; Butyrate (n-C4:0); Benzoate; Calcium; Choline sulfate; Magnesium; Mn2+; Co2+; Zinc; Succinate; CO2; Coenzyme A; L-Carnitine; Cytosine; Cu2+; O2; L-Glutamate; Cytidine; Diacetyl; Deoxyribose; D-Serine; D-Galacturonate; Ethanolamine; Fe2+; Folate; D-Fructose; D-Galactose; Beta D-Galactose; Reduced glutathione; D-Glucuronate; Glycerol 3-phosphate; D-Glyceraldehyde; Glycine betaine; Glycolate; Glycogen (n=1500 repeat units) (glc alpha 1,4/6 glc); Glycerol; Guanosine; Oxidized glutathione; Hydrogen peroxide; Guanine; Hydrogen sulfide; L-Histidine; 4-Hydroxyphenylacetate; Hydroquinone; Hypoxanthine; L-Isoleucine; Myo-Inositol; Lactose; Maltoheptaose; D-Mannose; Two linked disacharide pentapeptide murein units (uncrosslinked, middle of chain); Two disacharide linked murein units, pentapeptide crosslinked tetrapeptide (A2pm->D-ala) (middle of chain); Two disacharide linked murein units, pentapeptide corsslinked tripeptide (A2pm->A2pm) (middle of chain); Three linked disacharide pentapeptide murein units (uncrosslinked, middle of chain); Three disacharide linked murein units (pentapeptide crosslinked tetrapeptide (A2pm->D-ala) tetrapeptide corsslinked tetrapeptide (A2pm->D-ala)) (middle of chain); Two disacharide linked murein units, tetrapeptide corsslinked tetrapeptide (A2pm->D-ala) (middle of chain); Three disacharide linked murein units (tetrapeptide crosslinked tetrapeptide (A2pm->D-ala) & tetrapeptide corsslinked tetrapeptide (A2pm->D-ala)) (middle of chain); Two linked disacharide pentapeptide and tetrapeptide murein units (uncrosslinked, middle of chain); Two linked disacharide tetrapeptide murein units (uncrosslinked, middle of chain); Two linked disacharide tetrapeptide and tripeptide murein units (uncrosslinked, middle of chain); Two linked disacharide pentapeptide and tripeptide murein units (uncrosslinked, middle of chain); L-Methionine; L Methionine S oxide; L methionine R oxide; Undecaprenyl-diphospho-N-acetylmuramoyl-(N-acetylglucosamine)-L-ala-D-glu-meso-2,6-diaminopimeloyl-D-ala-D-ala; Undecaprenyl diphosphate; NMN; Nicotinamide; Nitrate; Uridine; Undecaprenyl diphosphate galactose-rhamnose-mannose-abequose-acetyl; Phthiocerol dimycocerosate A (Mtb); (R)-Pantothenate; Putrescine; Urate; L-Tryptophan; L-Tyrosine; L-Valine; Raffinose; Spermidine; Urea; Salicin; L Sorbose; Sulfur; Sucrose; Thiamin; Thymidine; Trehalose; Uracil; Xanthine.
Boundary reactions, cytosol, leaves the system: 5'-deoxyribose; Lipoate (protein bound); (2R,4S)-2-methyl-2,3,3,4-tetrahydroxytetrahydrofuran.